Pathway: Glycerolipid metabolism - Litorilituus sediminis
KEGG pathway lsd00561
Organism: Litorilituus sediminis (Prokaryotes > Bacteria > other Gammaproteobacteria > Litorilituus)
The steps and any description are KEGG's general ones. This genome's genes are matched to them by orthology.
Only part of this genome's gene assignments is listed here.
Class: Metabolism > Lipid metabolism

Reactions
- sn-Glycerol 3-phosphate => 1-Acyl-sn-glycerol 3-phosphate. sn-Glycerol 3-phosphate + Acyl-CoA <=> 1-Acyl-sn-glycerol 3-phosphate + CoA (R00851, EC 2.3.1.15). Catalysed by glycerol-3-phosphate O-acyltransferase: plsB (EMK97_10690).
- 1-Acyl-sn-glycerol 3-phosphate => Phosphatidate. Phosphatidate + CoA <=> 1-Acyl-sn-glycerol 3-phosphate + Acyl-CoA (R02241, EC 2.3.1.51). Catalysed by 1-acyl-sn-glycerol-3-phosphate acyltransferase: EMK97_07185, EMK97_10005.
- Acyl phosphate + sn-Glycerol 3-phosphate => 1-Acyl-sn-glycerol 3-phosphate. Acyl phosphate + sn-Glycerol 3-phosphate <=> 1-Acyl-sn-glycerol 3-phosphate + Orthophosphate (R12241, EC 2.3.1.275). Catalysed by acyl phosphate:glycerol-3-phosphate acyltransferase: plsY (EMK97_13705).
- D-Glycerate => 3-Phospho-D-glycerate. ATP + D-Glycerate <=> ADP + 3-Phospho-D-glycerate (R01514, EC 2.7.1.31). Catalysed by D-glycerate 3-kinase: EMK97_01485.
- Acyl-[acyl-carrier protein] => Acyl phosphate. Acyl-[acyl-carrier protein] + Orthophosphate <=> Acyl phosphate + Acyl-carrier protein (R12240, EC 2.3.1.274). Catalysed by phosphate acyltransferase: plsX (EMK97_01640).
